Organism: Bifidobacterium castoris. Proteins placed by automatic annotation (unreviewed entries).

Sub-pathway: 5-phospho-alpha-D-ribose 1-diphosphate from D-ribose 5-phosphate (route I)
Step 1 of 1: ribose-phosphate diphosphokinase (EC 2.7.6.1). Genes: prs (D2E22_1031, A0A430F7J8)
  D-ribose 5-phosphate + ATP = 5-phospho-alpha-D-ribose 1-diphosphate + AMP + H(+) [RHEA:15609]

Pathway: 5-phospho-alpha-D-ribose 1-diphosphate biosynthesis (metabolic intermediate biosynthesis) in Bifidobacterium castoris.
